A KEGG organism pathway
Organism: Roseivivax sp. THAF197b (Prokaryotes > Bacteria > Alphaproteobacteria > Roseivivax)
The steps and any description are KEGG's general ones. This genome's genes are matched to them by orthology.

Reactions:
  2-Chloroethanol => Chloroacetaldehyde. 2-Chloroethanol + 2 Ferricytochrome c <=> Chloroacetaldehyde + 2 Ferrocytochrome c + 2 H+ (R05285, EC 1.1.2.8). Catalysed by alcohol dehydrogenase (cytochrome c): qedA (FIV09_16890).
  Chloroacetaldehyde => Chloroacetic acid. Chloroacetaldehyde + NAD+ + H2O <=> Chloroacetic acid + NADH + H+ (R05286, EC 1.2.1.3). Catalysed by aldehyde dehydrogenase (NAD+): aldA (FIV09_15985), ald2 (FIV09_16015).
  Chloroacetic acid => Glycolate. Chloroacetic acid + H2O <=> Glycolate + Hydrochloric acid (R05287, EC 3.8.1.2, 3.8.1.3). Catalysed by 2-haloacid dehalogenase: hadL (FIV09_13565), FIV09_01215; haloacetate dehalogenase: dehH1 (FIV09_11265).
  trans-3-Chloro-2-propene-1-ol => trans-3-Chloroallyl aldehyde. trans-3-Chloro-2-propene-1-ol + NAD+ <=> trans-3-Chloroallyl aldehyde + NADH + H+ (R05233, EC 1.1.1.1). Catalysed by S-(hydroxymethyl)glutathione dehydrogenase / alcohol dehydrogenase: flhA (FIV09_03535), FIV09_13250.
  trans-3-Chloroallyl aldehyde => trans-3-Chloroacrylic acid. trans-3-Chloroallyl aldehyde + H2O <=> trans-3-Chloroacrylic acid + 2 H+ (R05237, EC 1.2.1.3). Catalysed by aldehyde dehydrogenase (NAD+): aldA, ald2.
  cis-3-Chloro-2-propene-1-ol => cis-3-Chloroallyl aldehyde. cis-3-Chloro-2-propene-1-ol + NAD+ <=> cis-3-Chloroallyl aldehyde + NADH + H+ (R05234, EC 1.1.1.1). Catalysed by S-(hydroxymethyl)glutathione dehydrogenase / alcohol dehydrogenase: flhA, FIV09_13250.
  cis-3-Chloroallyl aldehyde => cis-3-Chloroacrylic acid. cis-3-Chloroallyl aldehyde + H2O <=> cis-3-Chloroacrylic acid + 2 H+ (R05238, EC 1.2.1.3). Catalysed by aldehyde dehydrogenase (NAD+): aldA, ald2.

Compounds on the reference map, across all species:
CO2; Acetyl-CoA; Glyoxylate; Formate; Formaldehyde; Acetaldehyde; Glycolate; Oxalate; 3-Oxopropanoate; CO; Ethylene glycol; Acetylene; Dichloromethane; Ethylene; Ethylene oxide; trans-1,3-Dichloropropene; cis-1,3-Dichloropropene; trans-3-Chloro-2-propene-1-ol; cis-3-Chloro-2-propene-1-ol; trans-3-Chloroallyl aldehyde; trans-3-Chloroacrylic acid; cis-3-Chloroacrylic acid; 1,2-Dichloroethane; 2-Chloroethanol; Chloroacetaldehyde; Chloroacetic acid; Tetrachloroethene; Trichloroethene; trans-1,2-Dichloroethene; cis-1,2-Dichloroethene; Vinyl chloride; Trichloroethanol; TCE epoxide; Dichloroacetate; Trichloroacetate; Chloral; cis-3-Chloroallyl aldehyde; 1,1,1-Trichloroethane; 1,1-Dichloroethane; Chloroethane; Chloroethylene oxide; 2-Hydroxyethyl-CoM; 2-Chloro-2-hydroxyethyl-CoM

This pathway is Chloroalkane and chloroalkene degradation - Roseivivax sp. THAF197b.
KEGG pathway rot00625
Class: Metabolism > Xenobiotics biodegradation and metabolism

Related pathways:
  Pyruvate metabolism; Glyoxylate and dicarboxylate metabolism; Methane metabolism
